L-isoleucine biosynthesis in Marinobacter nauticus

Class: Amino-acid biosynthesis. Proteins placed by automatic annotation (unreviewed entries).

Sub-pathway: 2-oxobutanoate from L-threonine
Step 1 of 1: threonine ammonia-lyase (EC 4.3.1.19). Genes: ilvA (BEE62_03070, A0A1M2UV15)
  L-threonine = 2-oxobutanoate + NH4(+) [RHEA:22108]

Sub-pathway: L-isoleucine from 2-oxobutanoate
Step 1 of 4: acetolactate synthase (EC 2.2.1.6). Genes: BEE62_15480 (A0A1M2USY6), BEE62_15485 (A0A1M2USZ9), BEE62_13375 (A0A1M2V050)
  2 pyruvate + H(+) = (2S)-2-acetolactate + CO2 [RHEA:25249]
Step 2 of 4: ketol-acid reductoisomerase (NADP(+)) (EC 1.1.1.86); ketol-acid reductoisomerase [NAD(P)(+)] (EC 1.1.1.383). Genes: ilvC (BEE62_15475, A0A1M2USW3)
  (2R)-2,3-dihydroxy-3-methylbutanoate + NADP(+) = (2S)-2-acetolactate + NADPH + H(+) [RHEA:22068]
  (2R,3R)-2,3-dihydroxy-3-methylpentanoate + NADP(+) = (S)-2-ethyl-2-hydroxy-3-oxobutanoate + NADPH + H(+) [RHEA:13493]
Step 3 of 4: dihydroxy-acid dehydratase (EC 4.2.1.9). Genes: ilvD (BEE62_15165, A0A1M2V135)
  (2R)-2,3-dihydroxy-3-methylbutanoate = 3-methyl-2-oxobutanoate + H2O [RHEA:24809]
  (2R,3R)-2,3-dihydroxy-3-methylpentanoate = (S)-3-methyl-2-oxopentanoate + H2O [RHEA:27694]
Step 3 of 4: dihydroxy-acid dehydratase (EC 4.2.1.9). Genes: ilvD (BEE62_13385, A0A1M2V056)
  (2R,3R)-2,3-dihydroxy-3-methylpentanoate = (S)-3-methyl-2-oxopentanoate + H2O [RHEA:27694]
  (2R)-2,3-dihydroxy-3-methylbutanoate = 3-methyl-2-oxobutanoate + H2O [RHEA:24809]
Step 4 of 4: branched-chain-amino-acid transaminase (EC 2.6.1.42). Genes: ilvE (BEE62_15970, A0A1M2UTA1)
  L-leucine + 2-oxoglutarate = 4-methyl-2-oxopentanoate + L-glutamate [RHEA:18321]
  L-isoleucine + 2-oxoglutarate = (S)-3-methyl-2-oxopentanoate + L-glutamate [RHEA:24801]
  L-valine + 2-oxoglutarate = 3-methyl-2-oxobutanoate + L-glutamate [RHEA:24813]
